A KEGG organism pathway
Organism: Arcticibacterium luteifluviistationis (Prokaryotes > Bacteria > Bacteroidota > Arcticibacterium)
Genes are placed on KEGG's reference pathway by orthology. The organism may not use every step.

[Reactions]
- L-Tyrosine <=> 3-(4-Hydroxyphenyl)pyruvate. L-Tyrosine + 2-Oxoglutarate <=> 3-(4-Hydroxyphenyl)pyruvate + L-Glutamate (R00734, EC 2.6.1.1, 2.6.1.9). Catalysed by aspartate aminotransferase: DJ013_15660; histidinol-phosphate aminotransferase: hisC (DJ013_01365), DJ013_14155.
- 3,4-Dihydroxy-L-phenylalanine => Dopamine. 3,4-Dihydroxy-L-phenylalanine <=> Dopamine + CO2 (R02080, EC 4.1.1.28). Catalysed by aromatic-L-amino-acid/L-tryptophan decarboxylase: DJ013_02505.
- L-Tyrosine => Tyramine. L-Tyrosine <=> Tyramine + CO2 (R00736, EC 4.1.1.25, 4.1.1.28). Catalysed by aromatic-L-amino-acid/L-tryptophan decarboxylase: DJ013_02505; tyrosine decarboxylase / aspartate 1-decarboxylase: DJ013_03305.
- Tyramine => 4-Hydroxyphenylacetaldehyde. Tyramine + H2O + Oxygen <=> 4-Hydroxyphenylacetaldehyde + Ammonia + Hydrogen peroxide (R02382, EC 1.4.3.4). Catalysed by monoamine oxidase: DJ013_21580.
- 3-Fumarylpyruvate => Pyruvate + Fumarate. 3-Fumarylpyruvate + H2O <=> Fumarate + Pyruvate (R01085, EC 3.7.1.20). Catalysed by fumarylpyruvate hydrolase: DJ013_07280.
- Succinate semialdehyde => Succinate. Succinate semialdehyde + NAD+ + H2O <=> Succinate + NADH + H+ (R00713, EC 1.2.1.16). Catalysed by succinate-semialdehyde dehydrogenase / glutarate-semialdehyde dehydrogenase: DJ013_18170.
- Succinate semialdehyde => Succinate. Succinate semialdehyde + NADP+ + H2O <=> Succinate + NADPH + H+ (R00714, EC 1.2.1.16, 1.2.1.79). Catalysed by succinate-semialdehyde dehydrogenase / glutarate-semialdehyde dehydrogenase: DJ013_18170.
- Dopamine => 3,4-Dihydroxyphenylacetaldehyde. Dopamine + H2O + Oxygen <=> 3,4-Dihydroxyphenylacetaldehyde + Ammonia + Hydrogen peroxide (R04300, EC 1.4.3.4). Catalysed by monoamine oxidase: DJ013_21580.
- 3-Methoxytyramine => 3-Methoxy-4-hydroxyphenylacetaldehyde. 3-Methoxytyramine + H2O + Oxygen <=> 3-Methoxy-4-hydroxyphenylacetaldehyde + Hydrogen peroxide + Ammonia (R04890, EC 1.4.3.4). Catalysed by monoamine oxidase: DJ013_21580.
- L-Noradrenaline => 3,4-Dihydroxymandelaldehyde. L-Noradrenaline + H2O + Oxygen <=> 3,4-Dihydroxymandelaldehyde + Ammonia + Hydrogen peroxide (R02532, EC 1.4.3.4). Catalysed by monoamine oxidase: DJ013_21580.
- L-Normetanephrine => 3-Methoxy-4-hydroxyphenylglycolaldehyde. L-Normetanephrine + H2O + Oxygen <=> 3-Methoxy-4-hydroxyphenylglycolaldehyde + Ammonia + Hydrogen peroxide (R04893, EC 1.4.3.4). Catalysed by monoamine oxidase: DJ013_21580.
- L-Adrenaline => 3,4-Dihydroxymandelaldehyde. L-Adrenaline + H2O + Oxygen <=> 3,4-Dihydroxymandelaldehyde + Methylamine + Hydrogen peroxide (R02919, EC 1.4.3.4). Catalysed by monoamine oxidase: DJ013_21580.
- L-Metanephrine => 3-Methoxy-4-hydroxyphenylglycolaldehyde. L-Metanephrine + H2O + Oxygen <=> 3-Methoxy-4-hydroxyphenylglycolaldehyde + Hydrogen peroxide + Methylamine (R04894, EC 1.4.3.4). Catalysed by monoamine oxidase: DJ013_21580.

This pathway is Tyrosine metabolism - Arcticibacterium luteifluviistationis.
KEGG pathway als00350
Class: Metabolism > Amino acid metabolism
